Pathway: Cyanoamino acid metabolism - Bifidobacterium longum subsp. longum KACC 91563
KEGG pathway blk00460
Organism: Bifidobacterium longum subsp. longum KACC 91563 (Prokaryotes > Bacteria > Actinomycetota > Bifidobacterium)
Derived from the reference map by orthology, which does not show that the pathway is active here.
Class: Metabolism > Metabolism of other amino acids

Reactions:
L-Asparagine => L-Aspartate. L-Asparagine + H2O <=> L-Aspartate + Ammonia (R00485, EC 3.5.1.1). Catalysed by L-asparaginase / beta-aspartyl-peptidase: BLNIAS_02082.
Dhurrin => (S)-4-Hydroxymandelonitrile. Dhurrin + H2O <=> (S)-4-Hydroxymandelonitrile + beta-D-Glucose (R10035, EC 3.2.1.21). Catalysed by beta-glucosidase: bglX2 (BLNIAS_00597), BLNIAS_00627, BLNIAS_02886.
Glycine <=> L-Serine. 5,10-Methylenetetrahydrofolate + Glycine + H2O <=> Tetrahydrofolate + L-Serine (R00945, EC 2.1.2.1). Catalysed by glycine hydroxymethyltransferase: BLNIAS_01911.
Prunasin => Mandelonitrile. Prunasin + H2O <=> Mandelonitrile + D-Glucose (R02558, EC 3.2.1.21). Catalysed by beta-glucosidase: bglX2, BLNIAS_00627, BLNIAS_02886.
Amygdalin => Prunasin. Prunasin + D-Glucose <=> Amygdalin + H2O (R02985, EC 3.2.1.21). Catalysed by beta-glucosidase: bglX2, BLNIAS_00627, BLNIAS_02886.
Lotaustralin => (2R)-2-Hydroxy-2-methylbutanenitrile. Lotaustralin + H2O <=> (2R)-2-Hydroxy-2-methylbutanenitrile + beta-D-Glucose (R10039, EC 3.2.1.21). Catalysed by beta-glucosidase: bglX2, BLNIAS_00627, BLNIAS_02886.
Linamarin => Acetone cyanohydrin. Linamarin + H2O <=> Acetone cyanohydrin + beta-D-Glucose (R10040, EC 3.2.1.21). Catalysed by beta-glucosidase: bglX2, BLNIAS_00627, BLNIAS_02886.
